Protein modification (part 1 of 2)
Oryza alta, MapMan bin assignment (PLAZA 5.0)

Identifier: 18
Child terms with annotated genes: Protein modification > glycosylation (131); Protein modification > methylation (8); Protein modification > targeting peptide maturation (97); Protein modification > cysteine disulfide formation (36); Protein modification > protein folding (98); Protein modification > acetylation (20); Protein modification > lipidation (54); Protein modification > phosphorylation (1983); Protein modification > ADP-ribosylation (8); Protein modification > tyrosine sulfation (3); Protein modification > S-nitrosylation (5); Protein modification > S-glutathionylation (35); Protein modification > hydroxylation (21)

Protein modification > glycosylation (131):
- GWHGAZTO000795
- GWHGAZTO000972
- GWHGAZTO001190
- GWHGAZTO001211
- GWHGAZTO006056
- GWHGAZTO006375
- GWHGAZTO006386
- GWHGAZTO006556
- GWHGAZTO006596
- GWHGAZTO006674
- GWHGAZTO013879
- GWHGAZTO015628
- GWHGAZTO015880
- GWHGAZTO016543
- GWHGAZTO016724
- GWHGAZTO017000
- GWHGAZTO018498
- GWHGAZTO020168
- GWHGAZTO021266
- GWHGAZTO021597
- GWHGAZTO021598
- GWHGAZTO022435
- GWHGAZTO022604
- GWHGAZTO022799
- GWHGAZTO022819
- GWHGAZTO024692
- GWHGAZTO025055
- GWHGAZTO025235
- GWHGAZTO026096
- GWHGAZTO027198
- GWHGAZTO027200
- GWHGAZTO027374
- GWHGAZTO027397
- GWHGAZTO028855
- GWHGAZTO029308
- GWHGAZTO029652
- GWHGAZTO030333
- GWHGAZTO030737
- GWHGAZTO031025
- GWHGAZTO031165
- GWHGAZTO031311
- GWHGAZTO032094
- GWHGAZTO032451
- GWHGAZTO033881
- GWHGAZTO034583
- GWHGAZTO034866
- GWHGAZTO037163
- GWHGAZTO037193
- GWHGAZTO037661
- GWHGAZTO037795
- GWHGAZTO038106
- GWHGAZTO038107
- GWHGAZTO038111
- GWHGAZTO040115
- GWHGAZTO040156
- GWHGAZTO040680
- GWHGAZTO041016
- GWHGAZTO042171
- GWHGAZTO042419
- GWHGAZTO042537
- GWHGAZTO043853
- GWHGAZTO044700
- GWHGAZTO044798
- GWHGAZTO045440
- GWHGAZTO046072
- GWHGAZTO046277
- GWHGAZTO046600
- GWHGAZTO048350
- GWHGAZTO048947
- GWHGAZTO049226
- GWHGAZTO049769
- GWHGAZTO053453
- GWHGAZTO053800
- GWHGAZTO054405
- GWHGAZTO054453
- GWHGAZTO058359
- GWHGAZTO058712
- GWHGAZTO058877
- GWHGAZTO058915
- GWHGAZTO058985
- GWHGAZTO065795
- GWHGAZTO067483
- GWHGAZTO067695
- GWHGAZTO068297
- GWHGAZTO068395
- GWHGAZTO068464
- GWHGAZTO068742
- GWHGAZTO070077
- GWHGAZTO070078
- GWHGAZTO070795
- GWHGAZTO072872
- GWHGAZTO073211
- GWHGAZTO073212
- GWHGAZTO074804
- GWHGAZTO075084
- GWHGAZTO075085
- GWHGAZTO076034
- GWHGAZTO077061
- GWHGAZTO077065
- GWHGAZTO077253
- GWHGAZTO078482
- GWHGAZTO078987
- GWHGAZTO079325
- GWHGAZTO079408
- GWHGAZTO080023
- GWHGAZTO080395
- GWHGAZTO080700
- GWHGAZTO080854
- GWHGAZTO081002
- GWHGAZTO081506
- GWHGAZTO082873
- GWHGAZTO083491
- GWHGAZTO083759
- GWHGAZTO086031
- GWHGAZTO086051
- GWHGAZTO086497
- GWHGAZTO086624
- GWHGAZTO086907
- GWHGAZTO086909
- GWHGAZTO090082
- GWHGAZTO090241
- GWHGAZTO091421
- GWHGAZTO092215
- GWHGAZTO092322
- GWHGAZTO092918
- GWHGAZTO093460
- GWHGAZTO094924
- GWHGAZTO095560
- GWHGAZTO095850
- GWHGAZTO096340
- GWHGAZTO098665

Protein modification > methylation (8):
GWHGAZTO036880 GWHGAZTO080981 GWHGAZTO085766 GWHGAZTO031281 GWHGAZTO085478 GWHGAZTO036573 GWHGAZTO046763 GWHGAZTO093594

Protein modification > targeting peptide maturation (97):
- GWHGAZTO087071
- GWHGAZTO057280
- GWHGAZTO085935
- GWHGAZTO011647
- GWHGAZTO064783
- GWHGAZTO073249
- GWHGAZTO058910
- GWHGAZTO098118
- GWHGAZTO035798
- GWHGAZTO073030
- GWHGAZTO068023
- GWHGAZTO033856
- GWHGAZTO076948
- GWHGAZTO046257
- GWHGAZTO029781
- GWHGAZTO019098
- GWHGAZTO038307
- GWHGAZTO020926
- GWHGAZTO017252
- GWHGAZTO037989
- GWHGAZTO086805
- GWHGAZTO051706
- GWHGAZTO004668
- GWHGAZTO007107
- GWHGAZTO053227
- GWHGAZTO004949
- GWHGAZTO017631
- GWHGAZTO058938
- GWHGAZTO020672
- GWHGAZTO008339
- GWHGAZTO035029
- GWHGAZTO000465
- GWHGAZTO073118
- GWHGAZTO021542
- GWHGAZTO056497
- GWHGAZTO025380
- GWHGAZTO072303
- GWHGAZTO004166
- GWHGAZTO014690
- GWHGAZTO017587
- GWHGAZTO076738
- GWHGAZTO067345
- GWHGAZTO021502
- GWHGAZTO022093
- GWHGAZTO057044
- GWHGAZTO001144
- GWHGAZTO070708
- GWHGAZTO006590
- GWHGAZTO084736
- GWHGAZTO000495
- GWHGAZTO012758
- GWHGAZTO063715
- GWHGAZTO041282
- GWHGAZTO088948
- GWHGAZTO082851
- GWHGAZTO021418
- GWHGAZTO030145
- GWHGAZTO007047
- GWHGAZTO079465
- GWHGAZTO026851
- GWHGAZTO052696
- GWHGAZTO004261
- GWHGAZTO075316
- GWHGAZTO075196
- GWHGAZTO040122
- GWHGAZTO054448
- GWHGAZTO073165
- GWHGAZTO079829
- GWHGAZTO016292
- GWHGAZTO059421
- GWHGAZTO040832
- GWHGAZTO088464
- GWHGAZTO022130
- GWHGAZTO027975
- GWHGAZTO015474
- GWHGAZTO089354
- GWHGAZTO041315
- GWHGAZTO039702
- GWHGAZTO068974
- GWHGAZTO004165
- GWHGAZTO056598
- GWHGAZTO069283
- GWHGAZTO037076
- GWHGAZTO072302
- GWHGAZTO066650
- GWHGAZTO022763
- GWHGAZTO060699
- GWHGAZTO075065
- GWHGAZTO032289
- GWHGAZTO072534
- GWHGAZTO083967
- GWHGAZTO027071
- GWHGAZTO083940
- GWHGAZTO053132
- GWHGAZTO073657
- GWHGAZTO099081
- GWHGAZTO025167

Protein modification > cysteine disulfide formation (36):
- GWHGAZTO000332
- GWHGAZTO001066
- GWHGAZTO001470
- GWHGAZTO001894
- GWHGAZTO002465
- GWHGAZTO010852
- GWHGAZTO016112
- GWHGAZTO018966
- GWHGAZTO019000
- GWHGAZTO021966
- GWHGAZTO023045
- GWHGAZTO023470
- GWHGAZTO026550
- GWHGAZTO029654
- GWHGAZTO029687
- GWHGAZTO030579
- GWHGAZTO032831
- GWHGAZTO036061
- GWHGAZTO037075
- GWHGAZTO051691
- GWHGAZTO051769
- GWHGAZTO054884
- GWHGAZTO062958
- GWHGAZTO070594
- GWHGAZTO070637
- GWHGAZTO076437
- GWHGAZTO079329
- GWHGAZTO079363
- GWHGAZTO079744
- GWHGAZTO079745
- GWHGAZTO080235
- GWHGAZTO081871
- GWHGAZTO085002
- GWHGAZTO085934
- GWHGAZTO098102
- GWHGAZTO098172

Protein modification > protein folding (98):
GWHGAZTO003416 GWHGAZTO072444 GWHGAZTO098883 GWHGAZTO038254 GWHGAZTO096324 GWHGAZTO097110 GWHGAZTO042371 GWHGAZTO074358 GWHGAZTO081292 GWHGAZTO096012 GWHGAZTO020921 GWHGAZTO049748 GWHGAZTO077707 GWHGAZTO092107 GWHGAZTO052485 GWHGAZTO016207 GWHGAZTO051306 GWHGAZTO018509 GWHGAZTO062637 GWHGAZTO042299 GWHGAZTO049770 GWHGAZTO017081 GWHGAZTO065609 GWHGAZTO049863 GWHGAZTO059896
GWHGAZTO052156 GWHGAZTO010444 GWHGAZTO020915 GWHGAZTO093134 GWHGAZTO002068 GWHGAZTO058235 GWHGAZTO016725 GWHGAZTO032325 GWHGAZTO089951 GWHGAZTO059893 GWHGAZTO098578 GWHGAZTO068025 GWHGAZTO097746 GWHGAZTO096438 GWHGAZTO036750 GWHGAZTO089634 GWHGAZTO076196 GWHGAZTO081394 GWHGAZTO068058 GWHGAZTO004772 GWHGAZTO068468 GWHGAZTO096437 GWHGAZTO049562 GWHGAZTO049413 GWHGAZTO022639
GWHGAZTO043901 GWHGAZTO041927 GWHGAZTO026254 GWHGAZTO024205 GWHGAZTO045948 GWHGAZTO044603 GWHGAZTO091443 GWHGAZTO027833 GWHGAZTO035193 GWHGAZTO089195 GWHGAZTO037521 GWHGAZTO068803 GWHGAZTO072529 GWHGAZTO048337 GWHGAZTO058918 GWHGAZTO073424 GWHGAZTO054532 GWHGAZTO031957 GWHGAZTO050640 GWHGAZTO016297 GWHGAZTO096159 GWHGAZTO016327 GWHGAZTO094909 GWHGAZTO096425 GWHGAZTO049866
GWHGAZTO089194 GWHGAZTO013678 GWHGAZTO077165 GWHGAZTO020819 GWHGAZTO087021 GWHGAZTO086377 GWHGAZTO079468 GWHGAZTO055774 GWHGAZTO029784 GWHGAZTO005933 GWHGAZTO090038 GWHGAZTO017027 GWHGAZTO006602 GWHGAZTO070091 GWHGAZTO027285 GWHGAZTO072525 GWHGAZTO096341 GWHGAZTO039974 GWHGAZTO073425 GWHGAZTO001021 GWHGAZTO078705 GWHGAZTO003534 GWHGAZTO029071

Protein modification > acetylation (20):
- GWHGAZTO003777
- GWHGAZTO003862
- GWHGAZTO012225
- GWHGAZTO020214
- GWHGAZTO021029
- GWHGAZTO021308
- GWHGAZTO021309
- GWHGAZTO021337
- GWHGAZTO031676
- GWHGAZTO034259
- GWHGAZTO045705
- GWHGAZTO056147
- GWHGAZTO056202
- GWHGAZTO064251
- GWHGAZTO071863
- GWHGAZTO072640
- GWHGAZTO072911
- GWHGAZTO072945
- GWHGAZTO076097
- GWHGAZTO083169

Protein modification > lipidation (54):
GWHGAZTO006518 GWHGAZTO004644 GWHGAZTO067984 GWHGAZTO020174 GWHGAZTO058495 GWHGAZTO006181 GWHGAZTO016204 GWHGAZTO007583 GWHGAZTO015728 GWHGAZTO041078 GWHGAZTO060241 GWHGAZTO017209 GWHGAZTO068610 GWHGAZTO004419 GWHGAZTO039809 GWHGAZTO041226 GWHGAZTO032914 GWHGAZTO056757 GWHGAZTO075879 GWHGAZTO064445 GWHGAZTO000301 GWHGAZTO071818 GWHGAZTO058840 GWHGAZTO016865 GWHGAZTO057014
GWHGAZTO046256 GWHGAZTO052269 GWHGAZTO066997 GWHGAZTO071236 GWHGAZTO019561 GWHGAZTO011961 GWHGAZTO019219 GWHGAZTO032135 GWHGAZTO021939 GWHGAZTO033810 GWHGAZTO081965 GWHGAZTO082785 GWHGAZTO032288 GWHGAZTO063998 GWHGAZTO088570 GWHGAZTO015158 GWHGAZTO042941 GWHGAZTO012360 GWHGAZTO068924 GWHGAZTO098682 GWHGAZTO070831 GWHGAZTO075635 GWHGAZTO057260 GWHGAZTO067582 GWHGAZTO046106
GWHGAZTO090610 GWHGAZTO025928 GWHGAZTO058496 GWHGAZTO053277

Protein modification > phosphorylation (1983):
GWHGAZTO000088 GWHGAZTO000106 GWHGAZTO000165 GWHGAZTO000217 GWHGAZTO000243 GWHGAZTO000256 GWHGAZTO000267 GWHGAZTO000281 GWHGAZTO000295 GWHGAZTO000344 GWHGAZTO000387 GWHGAZTO000474 GWHGAZTO000502 GWHGAZTO000593 GWHGAZTO000601 GWHGAZTO000708 GWHGAZTO000784 GWHGAZTO000821 GWHGAZTO001079 GWHGAZTO001080 GWHGAZTO001279 GWHGAZTO001294 GWHGAZTO001308 GWHGAZTO001318 GWHGAZTO001363
GWHGAZTO001554 GWHGAZTO001567 GWHGAZTO001638 GWHGAZTO001693 GWHGAZTO001709 GWHGAZTO001711 GWHGAZTO001718 GWHGAZTO001723 GWHGAZTO001764 GWHGAZTO001836 GWHGAZTO001859 GWHGAZTO001876 GWHGAZTO001911 GWHGAZTO001936 GWHGAZTO001942 GWHGAZTO001961 GWHGAZTO001995 GWHGAZTO002039 GWHGAZTO002135 GWHGAZTO002173 GWHGAZTO002177 GWHGAZTO002289 GWHGAZTO002358 GWHGAZTO002383 GWHGAZTO002384
GWHGAZTO002455 GWHGAZTO002499 GWHGAZTO002514 GWHGAZTO002610 GWHGAZTO002615 GWHGAZTO002630 GWHGAZTO002836 GWHGAZTO002972 GWHGAZTO003016 GWHGAZTO003046 GWHGAZTO003243 GWHGAZTO003255 GWHGAZTO003288 GWHGAZTO003311 GWHGAZTO003456 GWHGAZTO003494 GWHGAZTO003519 GWHGAZTO003537 GWHGAZTO003565 GWHGAZTO003585 GWHGAZTO003606 GWHGAZTO003674 GWHGAZTO003703 GWHGAZTO003770 GWHGAZTO003848
GWHGAZTO003872 GWHGAZTO003903 GWHGAZTO003912 GWHGAZTO003967 GWHGAZTO003968 GWHGAZTO003988 GWHGAZTO003999 GWHGAZTO004051 GWHGAZTO004194 GWHGAZTO004263 GWHGAZTO004265 GWHGAZTO004266 GWHGAZTO004311 GWHGAZTO004316 GWHGAZTO004317 GWHGAZTO004355 GWHGAZTO004361 GWHGAZTO004482 GWHGAZTO004503 GWHGAZTO004527 GWHGAZTO004572 GWHGAZTO004573 GWHGAZTO004575 GWHGAZTO004646 GWHGAZTO004661
GWHGAZTO004745 GWHGAZTO004943 GWHGAZTO004963 GWHGAZTO004984 GWHGAZTO005010 GWHGAZTO005025 GWHGAZTO005049 GWHGAZTO005071 GWHGAZTO005167 GWHGAZTO005169 GWHGAZTO005198 GWHGAZTO005263 GWHGAZTO005291 GWHGAZTO005354 GWHGAZTO005450 GWHGAZTO005574 GWHGAZTO005666 GWHGAZTO005684 GWHGAZTO005689 GWHGAZTO005712 GWHGAZTO005735 GWHGAZTO005800 GWHGAZTO005805 GWHGAZTO005807 GWHGAZTO005864
GWHGAZTO005946 GWHGAZTO006055 GWHGAZTO006120 GWHGAZTO006177 GWHGAZTO006184 GWHGAZTO006206 GWHGAZTO006229 GWHGAZTO006252 GWHGAZTO006327 GWHGAZTO006349 GWHGAZTO006366 GWHGAZTO006372 GWHGAZTO006416 GWHGAZTO006442 GWHGAZTO006494 GWHGAZTO006627 GWHGAZTO006677 GWHGAZTO006729 GWHGAZTO006759 GWHGAZTO006827 GWHGAZTO006830 GWHGAZTO007025 GWHGAZTO007173 GWHGAZTO007206 GWHGAZTO007220
GWHGAZTO007254 GWHGAZTO007284 GWHGAZTO007293 GWHGAZTO007343 GWHGAZTO007345 GWHGAZTO007496 GWHGAZTO007673 GWHGAZTO007699 GWHGAZTO007762 GWHGAZTO007772 GWHGAZTO007955 GWHGAZTO008037 GWHGAZTO008291 GWHGAZTO008360 GWHGAZTO008361 GWHGAZTO008374 GWHGAZTO008453 GWHGAZTO008500 GWHGAZTO008506 GWHGAZTO008612 GWHGAZTO008654 GWHGAZTO008737 GWHGAZTO008746 GWHGAZTO008934 GWHGAZTO008991
GWHGAZTO008992 GWHGAZTO008995 GWHGAZTO009221 GWHGAZTO009345 GWHGAZTO009383 GWHGAZTO009405 GWHGAZTO009431 GWHGAZTO009517 GWHGAZTO009536 GWHGAZTO009543 GWHGAZTO009544 GWHGAZTO009545 GWHGAZTO009552 GWHGAZTO009593 GWHGAZTO009608 GWHGAZTO009621 GWHGAZTO009632 GWHGAZTO009658 GWHGAZTO009664 GWHGAZTO009814 GWHGAZTO009841 GWHGAZTO009856 GWHGAZTO009859 GWHGAZTO009923 GWHGAZTO010012
GWHGAZTO010091 GWHGAZTO010120 GWHGAZTO010124 GWHGAZTO010127 GWHGAZTO010155 GWHGAZTO010160 GWHGAZTO010222 GWHGAZTO010304 GWHGAZTO010307 GWHGAZTO010309 GWHGAZTO010316 GWHGAZTO010329 GWHGAZTO010332 GWHGAZTO010571 GWHGAZTO010633 GWHGAZTO010654 GWHGAZTO010658 GWHGAZTO010665 GWHGAZTO010671 GWHGAZTO010672 GWHGAZTO010722 GWHGAZTO010816 GWHGAZTO010897 GWHGAZTO010906 GWHGAZTO010925
GWHGAZTO010951 GWHGAZTO010987 GWHGAZTO011037 GWHGAZTO011046 GWHGAZTO011118 GWHGAZTO011153 GWHGAZTO011202 GWHGAZTO011276 GWHGAZTO011406 GWHGAZTO011464 GWHGAZTO011526 GWHGAZTO012189 GWHGAZTO012394 GWHGAZTO012537 GWHGAZTO012597 GWHGAZTO012694 GWHGAZTO012696 GWHGAZTO012775 GWHGAZTO012779 GWHGAZTO013122 GWHGAZTO013169 GWHGAZTO013261 GWHGAZTO013306 GWHGAZTO013322 GWHGAZTO013328
GWHGAZTO013338 GWHGAZTO013388 GWHGAZTO013451 GWHGAZTO013539 GWHGAZTO013540 GWHGAZTO013546 GWHGAZTO013559 GWHGAZTO013574 GWHGAZTO013577 GWHGAZTO013811 GWHGAZTO013818 GWHGAZTO013858 GWHGAZTO013873 GWHGAZTO013903 GWHGAZTO014153 GWHGAZTO014175 GWHGAZTO014237 GWHGAZTO014283 GWHGAZTO014391 GWHGAZTO014414 GWHGAZTO014491 GWHGAZTO014560 GWHGAZTO014651 GWHGAZTO014884 GWHGAZTO014991
GWHGAZTO015074 GWHGAZTO015105 GWHGAZTO015114 GWHGAZTO015282 GWHGAZTO015461 GWHGAZTO015610 GWHGAZTO015642 GWHGAZTO015697 GWHGAZTO015721 GWHGAZTO015767 GWHGAZTO015779 GWHGAZTO015800 GWHGAZTO015809 GWHGAZTO015817 GWHGAZTO015894 GWHGAZTO015923 GWHGAZTO015940 GWHGAZTO015952 GWHGAZTO016021 GWHGAZTO016024 GWHGAZTO016061 GWHGAZTO016099 GWHGAZTO016100 GWHGAZTO016177 GWHGAZTO016197
GWHGAZTO016200 GWHGAZTO016209 GWHGAZTO016287 GWHGAZTO016302 GWHGAZTO016315 GWHGAZTO016346 GWHGAZTO016379 GWHGAZTO016461 GWHGAZTO016463 GWHGAZTO016475 GWHGAZTO016552 GWHGAZTO016564 GWHGAZTO016587 GWHGAZTO016596 GWHGAZTO016597 GWHGAZTO016598 GWHGAZTO016604 GWHGAZTO016606 GWHGAZTO016659 GWHGAZTO016769 GWHGAZTO016771 GWHGAZTO016807 GWHGAZTO016820 GWHGAZTO016832 GWHGAZTO016852
GWHGAZTO016891 GWHGAZTO016932 GWHGAZTO016944 GWHGAZTO016954 GWHGAZTO016968 GWHGAZTO017134 GWHGAZTO017142 GWHGAZTO017169 GWHGAZTO017186 GWHGAZTO017192 GWHGAZTO017193 GWHGAZTO017220 GWHGAZTO017246 GWHGAZTO017247 GWHGAZTO017289 GWHGAZTO017328 GWHGAZTO017362 GWHGAZTO017364 GWHGAZTO017397 GWHGAZTO017496 GWHGAZTO017711 GWHGAZTO017715 GWHGAZTO017728 GWHGAZTO017737 GWHGAZTO017843
GWHGAZTO017846 GWHGAZTO018057 GWHGAZTO018618 GWHGAZTO018651 GWHGAZTO018788 GWHGAZTO018946 GWHGAZTO018974 GWHGAZTO019007 GWHGAZTO019103 GWHGAZTO019116 GWHGAZTO019171 GWHGAZTO019275 GWHGAZTO019285 GWHGAZTO019317 GWHGAZTO019383 GWHGAZTO019448 GWHGAZTO019520 GWHGAZTO019560 GWHGAZTO019575 GWHGAZTO019577 GWHGAZTO019586 GWHGAZTO019611 GWHGAZTO019628 GWHGAZTO019640 GWHGAZTO019710
GWHGAZTO019803 GWHGAZTO019850 GWHGAZTO019876 GWHGAZTO019962 GWHGAZTO019967 GWHGAZTO020004 GWHGAZTO020034 GWHGAZTO020112 GWHGAZTO020142 GWHGAZTO020143 GWHGAZTO020222 GWHGAZTO020284 GWHGAZTO020302 GWHGAZTO020404 GWHGAZTO020406 GWHGAZTO020476 GWHGAZTO020537 GWHGAZTO020574 GWHGAZTO020743 GWHGAZTO021020 GWHGAZTO021068 GWHGAZTO021071 GWHGAZTO021163 GWHGAZTO021169 GWHGAZTO021170
GWHGAZTO021205 GWHGAZTO021254 GWHGAZTO021290 GWHGAZTO021335 GWHGAZTO021345 GWHGAZTO021348 GWHGAZTO021350 GWHGAZTO021357 GWHGAZTO021365 GWHGAZTO021420 GWHGAZTO021429 GWHGAZTO021466 GWHGAZTO021468 GWHGAZTO021469 GWHGAZTO021483 GWHGAZTO021501 GWHGAZTO021584 GWHGAZTO021600 GWHGAZTO021641 GWHGAZTO021756 GWHGAZTO021770 GWHGAZTO021851 GWHGAZTO021878 GWHGAZTO021893 GWHGAZTO021909
GWHGAZTO021916 GWHGAZTO021933 GWHGAZTO021960 GWHGAZTO021979 GWHGAZTO022019 GWHGAZTO022101 GWHGAZTO022138 GWHGAZTO022219 GWHGAZTO022304 GWHGAZTO022334 GWHGAZTO022464 GWHGAZTO022698 GWHGAZTO022702 GWHGAZTO022846 GWHGAZTO022863 GWHGAZTO022872 GWHGAZTO022876 GWHGAZTO022904 GWHGAZTO022912 GWHGAZTO022953 GWHGAZTO023021 GWHGAZTO023130 GWHGAZTO023275 GWHGAZTO023277 GWHGAZTO023283
GWHGAZTO023408 GWHGAZTO023435 GWHGAZTO023449 GWHGAZTO023486 GWHGAZTO023510 GWHGAZTO023515 GWHGAZTO023536 GWHGAZTO023569 GWHGAZTO023602 GWHGAZTO023740 GWHGAZTO023746 GWHGAZTO023757 GWHGAZTO023839 GWHGAZTO023886 GWHGAZTO023896 GWHGAZTO023899 GWHGAZTO023926 GWHGAZTO024017 GWHGAZTO024175 GWHGAZTO024198 GWHGAZTO024257 GWHGAZTO024391 GWHGAZTO024443 GWHGAZTO024463 GWHGAZTO024486
GWHGAZTO024554 GWHGAZTO025089 GWHGAZTO025461 GWHGAZTO025647 GWHGAZTO025658 GWHGAZTO025666 GWHGAZTO025705 GWHGAZTO025736 GWHGAZTO026006 GWHGAZTO026136 GWHGAZTO026207 GWHGAZTO026209 GWHGAZTO026219 GWHGAZTO026232 GWHGAZTO026295 GWHGAZTO026313 GWHGAZTO026327 GWHGAZTO026341 GWHGAZTO026342 GWHGAZTO026371 GWHGAZTO026398 GWHGAZTO026402 GWHGAZTO026433 GWHGAZTO026649 GWHGAZTO026674
GWHGAZTO026689 GWHGAZTO026746 GWHGAZTO026749 GWHGAZTO026751 GWHGAZTO026786 GWHGAZTO026802 GWHGAZTO026812 GWHGAZTO026832 GWHGAZTO026840 GWHGAZTO026845 GWHGAZTO026894 GWHGAZTO026909 GWHGAZTO026930 GWHGAZTO027041 GWHGAZTO027046 GWHGAZTO027069 GWHGAZTO027080 GWHGAZTO027181 GWHGAZTO027216 GWHGAZTO027260 GWHGAZTO027310 GWHGAZTO027367 GWHGAZTO027384 GWHGAZTO027401 GWHGAZTO027463
GWHGAZTO027527 GWHGAZTO027535 GWHGAZTO027540 GWHGAZTO027574 GWHGAZTO027576 GWHGAZTO027592 GWHGAZTO027611 GWHGAZTO027679 GWHGAZTO027743 GWHGAZTO027744 GWHGAZTO027859 GWHGAZTO027877 GWHGAZTO028433 GWHGAZTO028441 GWHGAZTO028683 GWHGAZTO028810 GWHGAZTO028813 GWHGAZTO028851 GWHGAZTO028859 GWHGAZTO028970 GWHGAZTO029084 GWHGAZTO029106 GWHGAZTO029113 GWHGAZTO029176 GWHGAZTO029279
GWHGAZTO029341 GWHGAZTO029372 GWHGAZTO029418 GWHGAZTO029526 GWHGAZTO029532 GWHGAZTO029539 GWHGAZTO029540 GWHGAZTO029542 GWHGAZTO029620 GWHGAZTO029625 GWHGAZTO029645 GWHGAZTO029694 GWHGAZTO029711 GWHGAZTO029817 GWHGAZTO029848 GWHGAZTO029892 GWHGAZTO029962 GWHGAZTO030000 GWHGAZTO030060 GWHGAZTO030164 GWHGAZTO030188 GWHGAZTO030198 GWHGAZTO030368 GWHGAZTO030408 GWHGAZTO030462
GWHGAZTO030492 GWHGAZTO030495 GWHGAZTO030597 GWHGAZTO030619 GWHGAZTO030620 GWHGAZTO030651 GWHGAZTO030705 GWHGAZTO030752 GWHGAZTO030772 GWHGAZTO030868 GWHGAZTO030918 GWHGAZTO031026 GWHGAZTO031077 GWHGAZTO031106 GWHGAZTO031110 GWHGAZTO031233 GWHGAZTO031236 GWHGAZTO031238 GWHGAZTO031239 GWHGAZTO031280 GWHGAZTO031339 GWHGAZTO031352 GWHGAZTO031369 GWHGAZTO031437 GWHGAZTO031442
GWHGAZTO031444 GWHGAZTO031471 GWHGAZTO031486 GWHGAZTO031631 GWHGAZTO031636 GWHGAZTO031638 GWHGAZTO031649 GWHGAZTO031652 GWHGAZTO031654 GWHGAZTO031655 GWHGAZTO031664 GWHGAZTO031665 GWHGAZTO031667 GWHGAZTO031723 GWHGAZTO031861 GWHGAZTO031872 GWHGAZTO031873 GWHGAZTO031909 GWHGAZTO031916 GWHGAZTO032056 GWHGAZTO032187 GWHGAZTO032225 GWHGAZTO032247 GWHGAZTO032261 GWHGAZTO032299
GWHGAZTO032303 GWHGAZTO032389 GWHGAZTO032406 GWHGAZTO032414 GWHGAZTO032532 GWHGAZTO032552 GWHGAZTO032584 GWHGAZTO032613 GWHGAZTO032615 GWHGAZTO032631 GWHGAZTO032638 GWHGAZTO032695 GWHGAZTO032708 GWHGAZTO032762 GWHGAZTO032837 GWHGAZTO032879 GWHGAZTO032894 GWHGAZTO032955 GWHGAZTO032966 GWHGAZTO033019 GWHGAZTO033189 GWHGAZTO033216 GWHGAZTO033219 GWHGAZTO033237 GWHGAZTO033323
GWHGAZTO033453 GWHGAZTO033571 GWHGAZTO033581 GWHGAZTO033599 GWHGAZTO033606 GWHGAZTO033747 GWHGAZTO033964 GWHGAZTO034035 GWHGAZTO034038 GWHGAZTO034052 GWHGAZTO034053 GWHGAZTO034054 GWHGAZTO034068 GWHGAZTO034091 GWHGAZTO034134 GWHGAZTO034283 GWHGAZTO034480 GWHGAZTO034484 GWHGAZTO034624 GWHGAZTO034631 GWHGAZTO034651 GWHGAZTO034862 GWHGAZTO034925 GWHGAZTO035001 GWHGAZTO035067
GWHGAZTO035185 GWHGAZTO035247 GWHGAZTO035276 GWHGAZTO035277 GWHGAZTO035279 GWHGAZTO035321 GWHGAZTO035364 GWHGAZTO035385 GWHGAZTO035407 GWHGAZTO035409 GWHGAZTO035419 GWHGAZTO035459 GWHGAZTO035486 GWHGAZTO035501 GWHGAZTO035509 GWHGAZTO035573 GWHGAZTO035592 GWHGAZTO035667 GWHGAZTO035683 GWHGAZTO035693 GWHGAZTO035723 GWHGAZTO035790 GWHGAZTO035857 GWHGAZTO036006 GWHGAZTO036007
GWHGAZTO036024 GWHGAZTO036044 GWHGAZTO036085 GWHGAZTO036149 GWHGAZTO036211 GWHGAZTO036213 GWHGAZTO036287 GWHGAZTO036338 GWHGAZTO036389 GWHGAZTO036416 GWHGAZTO036434 GWHGAZTO036461 GWHGAZTO036462 GWHGAZTO036493 GWHGAZTO036615 GWHGAZTO036667 GWHGAZTO036707 GWHGAZTO036745 GWHGAZTO036796 GWHGAZTO036858 GWHGAZTO036871 GWHGAZTO036875 GWHGAZTO036923 GWHGAZTO036979 GWHGAZTO037071
GWHGAZTO037080 GWHGAZTO037088 GWHGAZTO037116 GWHGAZTO037188 GWHGAZTO037210 GWHGAZTO037263 GWHGAZTO037264 GWHGAZTO037292 GWHGAZTO037293 GWHGAZTO037297 GWHGAZTO037358 GWHGAZTO037402 GWHGAZTO037415 GWHGAZTO037457 GWHGAZTO037469 GWHGAZTO037624 GWHGAZTO037650 GWHGAZTO037679 GWHGAZTO037855 GWHGAZTO037997 GWHGAZTO038044 GWHGAZTO038075 GWHGAZTO038104 GWHGAZTO038124 GWHGAZTO038208
GWHGAZTO038257 GWHGAZTO038440 GWHGAZTO038490 GWHGAZTO038503 GWHGAZTO038511 GWHGAZTO038598 GWHGAZTO038673 GWHGAZTO038725 GWHGAZTO038921 GWHGAZTO038922 GWHGAZTO039081 GWHGAZTO039082 GWHGAZTO039197 GWHGAZTO039213 GWHGAZTO039297 GWHGAZTO039334 GWHGAZTO039394 GWHGAZTO039398 GWHGAZTO039399 GWHGAZTO039470 GWHGAZTO039476 GWHGAZTO039484 GWHGAZTO039489 GWHGAZTO039497 GWHGAZTO039503
GWHGAZTO039535 GWHGAZTO039575 GWHGAZTO039721 GWHGAZTO039742 GWHGAZTO039756 GWHGAZTO039824 GWHGAZTO039868 GWHGAZTO039896 GWHGAZTO039965 GWHGAZTO039967 GWHGAZTO039970 GWHGAZTO039976 GWHGAZTO040303 GWHGAZTO040304 GWHGAZTO040312 GWHGAZTO040343 GWHGAZTO040396 GWHGAZTO040454 GWHGAZTO040477 GWHGAZTO040500 GWHGAZTO040509 GWHGAZTO040547 GWHGAZTO040697 GWHGAZTO040700 GWHGAZTO040707
